Organism: Manihot esculenta
Source: MapMan bin assignment (MapMan store resource 540)

Genes assigned to this bin (3):
- LOC110625478 (26S proteasome non-ATPase regulatory subunit 4 homolog)
- LOC110609511 (26S proteasome non-ATPase regulatory subunit 4 homolog)
- LOC110609512 (26S proteasome non-ATPase regulatory subunit 4 homolog)

MapMan bin: Protein homeostasis > ubiquitin-proteasome system > 26S proteasome > 19S regulatory particle > base subcomplex > regulatory component RPN10
Identifier: 19.2.5.2.1.9
Parent bin: Protein homeostasis > ubiquitin-proteasome system > 26S proteasome > 19S regulatory particle > base subcomplex
